EMBL GEMs Polymorphum gilvum SL003B 26A1: Reactions with no subsystem
Organism: Polymorphum gilvum SL003B 26A1
15 reactions and 13 genes.

1. Alcohol dehydrogenase (propanol) (ALCD3), EC 1.1.1.202
   NAD+ + 1-Propanol <-> H+ + NADH + Propanal  (cytosol)
   Genes: WP_013654293.1

2. Arsenate reductase (thioredoxin) (ASR2), EC 1.20.4.4
   Arsenate + Reduced thioredoxin -> Arsenite + H2O + Oxidized thioredoxin  (cytosol)
   Genes: WP_013651689.1

3. 3 hydroxyacyl CoA dehydratase  3 hydroxydodecanoyl CoA (ECOAH5_2)
   (S)-3-Hydroxydodecanoyl-CoA <-> H2O + Trans Dodec 2 enoyl CoA  (cytosol)
   Genes: WP_013652373.1

4. NAD(P)H-flavin oxidoreductase (FLDO), EC 1.5.1.39
   Reduced FMN + NADP+ -> FMN + H+ + NADPH  (cytosol)
   Genes: WP_041375425.1

5. Glutaredoxin reductase (GRXR), EC 1.8.4.2
   Glutaredoxin (oxidized) + 2 Reduced glutathione -> Glutaredoxin (reduced) + Oxidized glutathione  (cytosol)
   Genes: WP_013652319.1 or WP_041375762.1

6. SCYSSL (SCYSSL_1)
   2 Reduced glutathione + S-Sulfo-L-cysteine <-> L-Cysteine + Oxidized glutathione + H+ + Sulfite  (cytosol)

7. Cysteine lyase (nadph) (CYSLY3)
   L-Cysteine + H+ + NADPH -> L-Alanine + Hydrogen sulfide + NADP+  (cytosol)
   Genes: WP_013653490.1

8. Biomass reaction (Growth)
   0.000215957 10-Formyltetrahydrofolate + 0.497466 L-Alanine + 0.000215957 S-Adenosyl-L-methionine + 0.286451 L-Arginine + 0.233442 L-Asparagine + 0.233442 L-Aspartate + 52.4155 ATP + 0.00504062 Calcium + 0.00504062 Chloride + 0.000557809 CoA + 9.68419e-05 Co2+ + 0.129292 CTP + 0.000686609 Cu2+ + 0.0886878 L-Cysteine + 0.0253397 DATP + 0.0261638 DCTP + 0.0261638 DGTP + 0.0253397 DTTP + 0.000215957 FAD + 0.00650293 Fe2+ + 0.00756142 Fe3+ + 0.254849 L-Glutamine + 0.254849 L-Glutamate + 0.59329 Glycine + 0.208303 GTP + 47.0666 H2O + 0.0917461 L-Histidine + 0.281354 L-Isoleucine + 0.189029 Potassium + 0.436303 L-Leucine + 0.332324 L-Lysine + 0.148832 L-Methionine + 0.00840103 Magnesium + 0.000215957 5,10-Methylenetetrahydrofolate + 0.000669178 Mn2+ + 9.68419e-05 Menaquinol 8 + 0.00177318 NAD+ + 0.000432883 NADP+ + 0.179414 L-Phenylalanine + 0.214074 L-Proline + 0.000215957 Pyridoxal 5'-phosphate + 0.000215957 Riboflavin + 0.208977 L-Serine + 0.004201 Sulfate + 0.000215957 5,6,7,8-Tetrahydrofolate + 0.000215957 Thiamine diphosphate + 0.245675 L-Threonine + 0.0550478 L-Tryptophan + 0.133541 L-Tyrosine + 0.0968419 Undecaprenyl-diphospho-N-acetylmuramoyl-(N-acetylglucosamine)-L-ala-D-glu-meso-2,6-diaminopimeloyl-D-ala-D-ala + 0.139553 UTP + 0.409798 L-Valine + 0.000330231 Zinc -> 52.2462 ADP + 52.2462 H+ + 52.242 Phosphate + 0.749462 Diphosphate  (cytosol)

9. 3 hydroxyacyl CoA dehydrogenase  acetoacetyl CoA (HACD1_2)
   Acetoacetyl-CoA + H+ + NADH <-> NAD+ + S 3 Hydroxybutyryl CoA  (cytosol)
   Genes: WP_013650881.1

10. 3 hydroxyacyl CoA dehydratase  3 hydroxybutanoyl CoA (ECOAH1_2)
   S 3 Hydroxybutyryl CoA <-> Crotonoyl-CoA + H2O  (cytosol)
   Genes: WP_013652373.1

11. Hydroxymethylglutaryl CoA synthase (ir) (HMGCOASi), EC 2.3.3.10
   Acetoacetyl-CoA + Acetyl-CoA + H2O -> CoA + H+ + Hydroxymethylglutaryl CoA  (cytosol)

12. HOPNTAL3, EC 4.1.3.39
   4-Hydroxy-2-oxopentanoate -> Acetaldehyde + Pyruvate  (cytosol)
   Genes: WP_013650756.1

13. NADH oxidase (NOX), EC 1.6.3.3
   H+ + NADH + O2 -> Hydrogen peroxide + NAD+  (cytosol)
   Genes: WP_013653353.1 and WP_013653887.1

14. Phosphoglycerate kinase (PGK_1)
   3-Phospho-D-glyceroyl phosphate + ADP <-> 3-Phospho-D-glycerate + ATP  (cytosol)
   Genes: WP_013651652.1

15. Xylose isomerase (XYLI2i), EC 5.3.1.5
   D-Fructose -> D-Glucose  (cytosol)
   Genes: WP_013651502.1

Genes: WP_013654293.1, WP_013651689.1, WP_013653490.1, WP_013652373.1, WP_041375425.1, WP_013652319.1, WP_041375762.1, WP_013650881.1, WP_013650756.1, WP_013653353.1, WP_013653887.1, WP_013651652.1, WP_013651502.1